Pathway: Pantothenate and CoA biosynthesis - Oceanicola sp. D3
KEGG pathway ocd00770
Organism: Oceanicola sp. D3 (Prokaryotes > Bacteria > Alphaproteobacteria > Oceanicola)
The steps and any description are KEGG's general ones. This genome's genes are matched to them by orthology.
Only part of this genome's gene assignments is listed here.
Class: Metabolism > Metabolism of cofactors and vitamins

Coenzyme A biosynthesis, pantothenate => CoA (module M00120, complete in this genome)
(1) Pantothenate => D-4'-Phosphopantothenate. ATP + Pantothenate <=> ADP + D-4'-Phosphopantothenate (R03018, EC 2.7.1.33). Catalysed by type III pantothenate kinase: FHY55_09275.
(2) D-4'-Phosphopantothenate => (R)-4'-Phosphopantothenoyl-L-cysteine. CTP + D-4'-Phosphopantothenate + L-Cysteine <=> CMP + Diphosphate + (R)-4'-Phosphopantothenoyl-L-cysteine (R04231, EC 6.3.2.5). Catalysed by phosphopantothenoylcysteine decarboxylase / phosphopantothenate---cysteine ligase: coaBC (FHY55_02955).
(3) (R)-4'-Phosphopantothenoyl-L-cysteine => Pantetheine 4'-phosphate. (R)-4'-Phosphopantothenoyl-L-cysteine <=> Pantetheine 4'-phosphate + CO2 (R03269, EC 4.1.1.36). Catalysed by phosphopantothenoylcysteine decarboxylase / phosphopantothenate---cysteine ligase: coaBC.
(4) Pantetheine 4'-phosphate <=> Dephospho-CoA. ATP + Pantetheine 4'-phosphate <=> Diphosphate + Dephospho-CoA (R03035, EC 2.7.7.3). Catalysed by pantetheine-phosphate adenylyltransferase: coaD (FHY55_13320).
(5) Dephospho-CoA => CoA. ATP + Dephospho-CoA <=> ADP + CoA (R00130, EC 2.7.1.24). Catalysed by dephospho-CoA kinase: coaE (FHY55_01520).

Pyrimidine degradation, uracil => beta-alanine, thymine => 3-aminoisobutanoate (module M00046, complete in this genome)
(1) Uracil <=> 5,6-Dihydrouracil. 5,6-Dihydrouracil + NAD+ <=> Uracil + NADH + H+ (R00977, EC 1.3.1.1). Catalysed by dihydropyrimidine dehydrogenase (NAD+) subunit PreT: FHY55_07665; dihydropyrimidine dehydrogenase (NAD+) subunit PreA: preA (FHY55_07670).
(2) 5,6-Dihydrouracil => 3-Ureidopropionate. 5,6-Dihydrouracil + H2O <=> 3-Ureidopropionate (R02269, EC 3.5.2.2). Catalysed by dihydropyrimidinase: hydA (FHY55_07700).
(3) 3-Ureidopropionate => beta-Alanine. 3-Ureidopropionate + H2O <=> beta-Alanine + CO2 + Ammonia (R00905, EC 3.5.1.6). Catalysed by beta-ureidopropionase / N-carbamoyl-L-amino-acid hydrolase: FHY55_07685.
(4) New starting compound: Thymine => (R)-5,6-Dihydrothymine. (R)-5,6-Dihydrothymine + NAD+ <=> Thymine + NADH + H+ (R11026, EC 1.3.1.1). Catalysed by dihydropyrimidine dehydrogenase (NAD+) subunit PreT: FHY55_07665; dihydropyrimidine dehydrogenase (NAD+) subunit PreA: preA.
(5) (R)-5,6-Dihydrothymine => (R)-3-Ureidoisobutyrate. (R)-5,6-Dihydrothymine + H2O <=> (R)-3-Ureidoisobutyrate (R03055, EC 3.5.2.2). Catalysed by dihydropyrimidinase: hydA.
(6) (R)-3-Ureidoisobutyrate => (R)-3-Amino-2-methylpropanoate. (R)-3-Ureidoisobutyrate + H2O <=> (R)-3-Amino-2-methylpropanoate + CO2 + Ammonia (R04666, EC 3.5.1.6). Catalysed by beta-ureidopropionase / N-carbamoyl-L-amino-acid hydrolase: FHY55_07685.

Pantothenate biosynthesis, valine/L-aspartate => pantothenate (module M00119, partly present)
(1) L-Valine <=> 3-Methyl-2-oxobutanoic acid. L-Valine + 2-Oxoglutarate <=> 3-Methyl-2-oxobutanoic acid + L-Glutamate (R01214, EC 2.6.1.42). Catalysed by branched-chain amino acid aminotransferase: FHY55_01040, FHY55_01420, FHY55_19865.
(2) 3-Methyl-2-oxobutanoic acid => 2-Dehydropantoate. 5,10-Methylenetetrahydrofolate + 3-Methyl-2-oxobutanoic acid + H2O <=> Tetrahydrofolate + 2-Dehydropantoate (R01226, EC 2.1.2.11). Catalysed by 3-methyl-2-oxobutanoate hydroxymethyltransferase: panB (FHY55_02810).
(3) 2-Dehydropantoate <=> (R)-Pantoate. (R)-Pantoate + NADP+ <=> 2-Dehydropantoate + NADPH + H+ (R02472, EC 1.1.1.169). Catalysed by 2-dehydropantoate 2-reductase: FHY55_01675.
(4) New starting compound: L-Aspartate => beta-Alanine. Reaction R00489.
(5) (R)-Pantoate + beta-Alanine => Pantothenate. ATP + (R)-Pantoate + beta-Alanine <=> AMP + Diphosphate + Pantothenate (R02473, EC 6.3.2.1). Catalysed by pantoate--beta-alanine ligase: FHY55_02805.

Further reactions
3-Aminopropanal => beta-Alanine. 3-Aminopropanal + NAD+ + H2O <=> beta-Alanine + NADH + H+ (R00904, EC 1.2.1.3). Catalysed by aldehyde dehydrogenase (NAD+): FHY55_06050, FHY55_16375.
Pantetheine 4'-phosphate <=> Dephospho-CoA. Dephospho-CoA + H2O <=> Pantetheine 4'-phosphate + AMP (R03036, EC 3.6.1.9). Catalysed by nucleoside triphosphate diphosphatase: mazG (FHY55_08965).
CoA + Apo-[acyl-carrier protein] => Acyl-carrier protein + Adenosine 3',5'-bisphosphate. CoA + Apo-[acyl-carrier protein] <=> Adenosine 3',5'-bisphosphate + Acyl-carrier protein (R01625, EC 2.7.8.7). Catalysed by holo-[acyl-carrier protein] synthase: FHY55_18340.
Pyruvate => (S)-2-Acetolactate. (S)-2-Acetolactate + CO2 <=> 2 Pyruvate (R00226, EC 2.2.1.6). Catalysed by acetolactate synthase I/II/III large subunit: FHY55_03400, FHY55_10925, FHY55_13140, FHY55_13825, FHY55_13930; acetolactate synthase I/III small subunit: ilvN (FHY55_10920).
(S)-2-Acetolactate => (R)-2,3-Dihydroxy-3-methylbutanoate. (R)-2,3-Dihydroxy-3-methylbutanoate + NADP+ <=> (S)-2-Acetolactate + NADPH + H+ (R04439, EC 1.1.1.86). Catalysed by ketol-acid reductoisomerase: ilvC (FHY55_14670).
(R)-2,3-Dihydroxy-3-methylbutanoate => 3-Methyl-2-oxobutanoic acid. (R)-2,3-Dihydroxy-3-methylbutanoate <=> 3-Methyl-2-oxobutanoic acid + H2O (R04441, EC 4.2.1.9). Catalysed by dihydroxy-acid dehydratase: ilvD (FHY55_18925).
Pantetheine => Pantetheine 4'-phosphate. ATP + Pantetheine <=> ADP + Pantetheine 4'-phosphate (R02971, EC 2.7.1.33). Catalysed by type III pantothenate kinase: FHY55_09275.
N-((R)-Pantothenoyl)-L-cysteine => (R)-4'-Phosphopantothenoyl-L-cysteine. ATP + N-((R)-Pantothenoyl)-L-cysteine <=> ADP + (R)-4'-Phosphopantothenoyl-L-cysteine (R04391, EC 2.7.1.33). Catalysed by type III pantothenate kinase: FHY55_09275.

Modules complete in this genome
Valine/isoleucine biosynthesis, pyruvate => valine / 2-oxobutanoate => isoleucine (M00019)
Pyrimidine degradation, uracil => beta-alanine, thymine => 3-aminoisobutanoate (M00046)
Coenzyme A biosynthesis, pantothenate => CoA (M00120)
